Pyridoxal 5'-phosphate salvage in Enterobacter genomosp. O

Class: Cofactor metabolism. Proteins placed by automatic annotation (unreviewed entries).

Sub-pathway: pyridoxal 5'-phosphate from pyridoxine 5'-phosphate
Step 1 of 1: pyridoxal 5'-phosphate synthase (EC 1.4.3.5). Genes: pdxH (AWI28_23450, A0A0X4EEP2)
  pyridoxine 5'-phosphate + O2 = pyridoxal 5'-phosphate + H2O2 [RHEA:15149]
  pyridoxamine 5'-phosphate + O2 + H2O = pyridoxal 5'-phosphate + H2O2 + NH4(+) [RHEA:15817]
